MapMan bin: RNA processing > messenger ribonucleoparticle (mRNP) export > TREX/THO mRNP trafficking complex > mRNA export adaptor activities
Species: Eucalyptus grandis
Database: MapMan bin assignment (PLAZA 5.0)
Identifier: 16.10.1.2
Parent bin: RNA processing > messenger ribonucleoparticle (mRNP) export > TREX/THO mRNP trafficking complex
Child terms with annotated genes: RNA processing > messenger ribonucleoparticle (mRNP) export > TREX/THO mRNP trafficking complex > mRNA export adaptor activities > mRNA-binding adaptor (ALY/Tho4) (3); RNA processing > messenger ribonucleoparticle (mRNP) export > TREX/THO mRNP trafficking complex > mRNA export adaptor activities > UAP56-associated factor (UIEF) (1)

RNA processing > messenger ribonucleoparticle (mRNP) export > TREX/THO mRNP trafficking complex > mRNA export adaptor activities > mRNA-binding adaptor (ALY/Tho4) (3):
LOC104455868 LOC104432755 LOC104422162

RNA processing > messenger ribonucleoparticle (mRNP) export > TREX/THO mRNP trafficking complex > mRNA export adaptor activities > UAP56-associated factor (UIEF) (1):
- LOC104441661 (uncharacterized LOC104441661)
